A KEGG organism pathway
Organism: Formosa sediminum (Prokaryotes > Bacteria > Bacteroidota > Formosa)
Genes are placed on KEGG's reference pathway by orthology. The organism may not use every step.

Reactions:
Daidzin => Daidzein. Daidzin + H2O <=> Daidzein + beta-D-Glucose (R13051, EC 3.2.1.21). Catalysed by beta-glucosidase: bglX (FNB79_00800), FNB79_09990, bglX (FNB79_16505); beta-glucosidase: FNB79_12275.
Genistin => Genistein. Genistin + H2O <=> Genistein + beta-D-Glucose (R13052, EC 3.2.1.21). Catalysed by beta-glucosidase: bglX, FNB79_09990; beta-glucosidase: FNB79_12275.
Isoquercitrin => Quercetin. Isoquercitrin + H2O <=> Quercetin + beta-D-Glucose (R13065, EC 3.2.1.21). Catalysed by beta-glucosidase: bglX, FNB79_09990; beta-glucosidase: FNB79_12275.
Naringenin 7-O-beta-D-glucoside => Naringenin. Naringenin 7-O-beta-D-glucoside + H2O <=> Naringenin + beta-D-Glucose (R13081, EC 3.2.1.21). Catalysed by beta-glucosidase: bglX, FNB79_09990; beta-glucosidase: FNB79_12275.

The pathway described above: Degradation of flavonoids - Formosa sediminum
KEGG pathway fop00946
Class: Metabolism > Biosynthesis of other secondary metabolites

Flavonoids are polyphenolic compounds with the C6-C3-C6 skeleton structure. Natural flavonoids, including their O-glycoside and C-glycoside forms, are synthesized as plant secondary metabolites and thus ubiquitously found in foods of plant origin. Because of the potential health benefits of dietary flavonoids, there has been much interest in characterizing the involvement of gut microbiome and identifying key metabolites and their interactions. For example, equol metabolized from soy products is known to have estrogenic activity.
